Methylglyoxal degradation in Venturia effusa

Class: Secondary metabolite metabolism. Proteins placed by automatic annotation (unreviewed entries).

Sub-pathway: (R)-lactate from methylglyoxal
Step 1 of 2: lactoylglutathione lyase (EC 4.4.1.5). Genes: FKW77_002578 (A0A517L8U2)
  (R)-S-lactoylglutathione = methylglyoxal + glutathione [RHEA:19069]
